Myo-inositol biosynthesis in Hermetia illucens

Class: Polyol metabolism. Proteins placed by automatic annotation (unreviewed entries).

Sub-pathway: myo-inositol from D-glucose 6-phosphate
Step 1 of 2: inositol-3-phosphate synthase (EC 5.5.1.4). Genes: HERILL_LOCUS10874 (A0A7R8UX39)
  D-glucose 6-phosphate = 1D-myo-inositol 3-phosphate [RHEA:10716]
Step 2 of 2: inositol-phosphate phosphatase (EC 3.1.3.25). Genes: HERILL_LOCUS3631 (A0A7R8YPC1), HERILL_LOCUS6211 (A0A7R8YRZ9)
  a myo-inositol phosphate + H2O = myo-inositol + phosphate [RHEA:24056]
